NAD(+) biosynthesis in Candidatus Nitrosopelagicus brevis

Class: Cofactor biosynthesis. Proteins placed by automatic annotation (unreviewed entries).

Sub-pathway: NAD(+) from deamido-NAD(+) (ammonia route)
Step 1 of 1: NAD(+) synthase (EC 6.3.1.5). Genes: nadE (A7X95_01980, A0A0A7V1N3)
  deamido-NAD(+) + NH4(+) + ATP = AMP + diphosphate + NAD(+) + H(+) [RHEA:21188]

Sub-pathway: NAD(+) from nicotinamide D-ribonucleotide
Step 1 of 1: nicotinamide-nucleotide adenylyltransferase (EC 2.7.7.1). Genes: A7X95_04820 (A0A0A7UZZ6)
  beta-nicotinamide D-ribonucleotide + ATP + H(+) = diphosphate + NAD(+) [RHEA:21360]

Sub-pathway: iminoaspartate from L-aspartate (dehydrogenase route)
Step 1 of 1: aspartate dehydrogenase (EC 1.4.1.21). Genes: nadX (A7X95_00175, A0A0A7UYX6)
  L-aspartate + NADP(+) + H2O = oxaloacetate + NH4(+) + NADPH + H(+) [RHEA:11784]
  L-aspartate + NAD(+) + H2O = oxaloacetate + NH4(+) + NADH + H(+) [RHEA:11788]

Sub-pathway: quinolinate from iminoaspartate
Step 1 of 1: quinolinate synthase (EC 2.5.1.72). Genes: nadA (A7X95_00285, A0A0A7V6Z7)
  iminosuccinate + dihydroxyacetone phosphate = quinolinate + phosphate + 2 H2O + H(+) [RHEA:25888]

Sub-pathway: nicotinate D-ribonucleotide from quinolinate
Step 1 of 1: nicotinate-nucleotide diphosphorylase (carboxylating) (EC 2.4.2.19). Genes: A7X95_00290 (A0A0A7V012)
  nicotinate beta-D-ribonucleotide + CO2 + diphosphate = quinolinate + 5-phospho-alpha-D-ribose 1-diphosphate + 2 H(+) [RHEA:12733]
